Selenocysteinyl-tRNA(Sec) biosynthesis in Branchiibius hedensis

Class: Aminoacyl-tRNA biosynthesis. Proteins placed by automatic annotation (unreviewed entries).

Sub-pathway: L-seryl-tRNA(Sec) from L-serine and tRNA(Sec)
Step 1 of 1: serine--tRNA ligase (EC 6.1.1.11). Genes: serS (SAMN04489750_3442, A0A2Y9BUP4)
  tRNA(Sec) + L-serine + ATP = L-seryl-tRNA(Sec) + AMP + diphosphate + H(+) [RHEA:42580]
  tRNA(Ser) + L-serine + ATP = L-seryl-tRNA(Ser) + AMP + diphosphate + H(+) [RHEA:12292]
